Organism: Leishmania tropica. Proteins placed by automatic annotation (unreviewed entries).

Sub-pathway: glutathione from L-cysteine and L-glutamate
Step 1 of 2: glutamate--cysteine ligase (EC 6.3.2.2). Genes: gcs (A0A2U8U2K3)
  L-cysteine + L-glutamate + ATP = gamma-L-glutamyl-L-cysteine + ADP + phosphate + H(+) [RHEA:13285]

Pathway: glutathione biosynthesis (sulfur metabolism) in Leishmania tropica.
